MapMan bin: Multi-process regulation > ppGpp (hyperphosphorylated guanylate) signalling
Species: Erigeron canadensis
Database: MapMan bin assignment (PLAZA 5.0)
Identifier: 27.13
Parent bin: Multi-process regulation
Child terms with annotated genes: Multi-process regulation > ppGpp (hyperphosphorylated guanylate) signalling > ppGpp synthetase (CRSH) (1); Multi-process regulation > ppGpp (hyperphosphorylated guanylate) signalling > bifunctional ppGpp synthetase and hydrolase (RSH) (1); Multi-process regulation > ppGpp (hyperphosphorylated guanylate) signalling > ppGpp hydrolase (RSH1) (2)

Multi-process regulation > ppGpp (hyperphosphorylated guanylate) signalling > ppGpp synthetase (CRSH) (1):
ECA233G2595

Multi-process regulation > ppGpp (hyperphosphorylated guanylate) signalling > bifunctional ppGpp synthetase and hydrolase (RSH) (1):
ECA247G4000

Multi-process regulation > ppGpp (hyperphosphorylated guanylate) signalling > ppGpp hydrolase (RSH1) (2):
- ECA247G3137
- ECA248G1090
